Pathway: Pyrimidine metabolism - Dermacentor silvarum
KEGG pathway dsv00240
Organism: Dermacentor silvarum (Eukaryotes > Animals > other Arthropods > Chelicerates)
The steps and any description are KEGG's general ones. This genome's genes are matched to them by orthology.
Class: Metabolism > Nucleotide metabolism

[Pyrimidine degradation, uracil => beta-alanine, thymine => 3-aminoisobutanoate (module M00046, complete in this genome)]
(1) Uracil <=> 5,6-Dihydrouracil. 5,6-Dihydrouracil + NADP+ <=> Uracil + NADPH + H+ (R00978, EC 1.3.1.2). Catalysed by dihydropyrimidine dehydrogenase (NADP+): su(r) (119433732).
(2) 5,6-Dihydrouracil <=> 3-Ureidopropionate. 5,6-Dihydrouracil + H2O <=> 3-Ureidopropionate (R02269, EC 3.5.2.2). Catalysed by dihydropyrimidinase: 119433304, 119433607.
(3) 3-Ureidopropionate => beta-Alanine. 3-Ureidopropionate + H2O <=> beta-Alanine + CO2 + Ammonia (R00905, EC 3.5.1.6). Catalysed by beta-ureidopropionase: 119446309.
(4) New starting compound: Thymine <=> (R)-5,6-Dihydrothymine. (R)-5,6-Dihydrothymine + NADP+ <=> Thymine + NADPH + H+ (R01415, EC 1.3.1.2). Catalysed by dihydropyrimidine dehydrogenase (NADP+): su(r).
(5) (R)-5,6-Dihydrothymine <=> (R)-3-Ureidoisobutyrate. (R)-5,6-Dihydrothymine + H2O <=> (R)-3-Ureidoisobutyrate (R03055, EC 3.5.2.2). Catalysed by dihydropyrimidinase: 119433304, 119433607.
(6) (R)-3-Ureidoisobutyrate => (R)-3-Amino-2-methylpropanoate. (R)-3-Ureidoisobutyrate + H2O <=> (R)-3-Amino-2-methylpropanoate + CO2 + Ammonia (R04666, EC 3.5.1.6). Catalysed by beta-ureidopropionase: 119446309.

[Pyrimidine deoxyribonucleotide biosynthesis, UDP => dTTP (module M00938, complete in this genome)]
(1) UDP => dUDP. dUDP + Thioredoxin disulfide + H2O <=> Thioredoxin + UDP (R02018, EC 1.17.4.1). Catalysed by ribonucleoside-diphosphate reductase subunit M1: RnrL (119449446); ribonucleoside-diphosphate reductase subunit M2: RnrS (119431308).
(2) dUDP <=> dUTP. ATP + dUDP <=> ADP + dUTP (R02331, EC 2.7.4.6). Catalysed by nucleoside-diphosphate kinase: nmdyn-D6 (119430969), nmdyn-D7 (119440324), 119449994, 119452933, 119452935.
(3) dUTP => dUMP. dUTP + H2O <=> dUMP + Diphosphate (R02100, EC 3.6.1.23). Catalysed by dUTP diphosphatase: dUTPase (119456067).
(4) dUMP => dTMP. dUMP + 5,10-Methylenetetrahydrofolate <=> Dihydrofolate + dTMP (R02101, EC 2.1.1.45). Catalysed by thymidylate synthase: 119461314.
(5) dTMP => dTDP. ATP + dTMP <=> ADP + dTDP (R02094, EC 2.7.4.9). Catalysed by dTMP kinase: 119456031.
(6) dTDP <=> dTTP. ATP + dTDP <=> ADP + dTTP (R02093, EC 2.7.4.6). Catalysed by nucleoside-diphosphate kinase: nmdyn-D6, nmdyn-D7, 119449994, 119452933, 119452935.

[Pyrimidine ribonucleotide biosynthesis, UMP => UDP/UTP,CDP/CTP (module M00052, complete in this genome)]
(1) UMP <=> UDP. ATP + UMP <=> ADP + UDP (R00158, EC 2.7.4.14). Catalysed by UMP-CMP kinase: Dak1 (119433385).
(2) UDP <=> UTP. ATP + UDP <=> ADP + UTP (R00156, EC 2.7.4.6). Catalysed by nucleoside-diphosphate kinase: nmdyn-D6, nmdyn-D7, 119449994, 119452933, 119452935.
(3) UTP => CTP. ATP + UTP + Ammonia <=> ADP + Orthophosphate + CTP (R00571, EC 6.3.4.2). Catalysed by CTP synthase: Ctps (119460711). Alternatively: ATP + UTP + L-Glutamine + H2O <=> ADP + Orthophosphate + CTP + L-Glutamate (R00573, EC 6.3.4.2). Catalysed by CTP synthase: Ctps.
(4) CTP <=> CDP. ATP + CDP <=> ADP + CTP (R00570, EC 2.7.4.6). Catalysed by nucleoside-diphosphate kinase: nmdyn-D6, nmdyn-D7, 119449994, 119452933, 119452935.

[Deoxyribonucleotide biosynthesis, ADP/GDP/CDP/UDP => dATP/dGTP/dCTP/dUTP (module M00053, complete in this genome)]
(1) ADP => dADP. dADP + Thioredoxin disulfide + H2O <=> Thioredoxin + ADP (R02017, EC 1.17.4.1). Catalysed by ribonucleoside-diphosphate reductase subunit M1: RnrL; ribonucleoside-diphosphate reductase subunit M2: RnrS.
(2) dADP => dATP. ATP + dADP <=> ADP + dATP (R01137, EC 2.7.4.6). Catalysed by nucleoside-diphosphate kinase: nmdyn-D6, nmdyn-D7, 119449994, 119452933, 119452935.
(3) New starting compound: GDP => dGDP. dGDP + Thioredoxin disulfide + H2O <=> GDP + Thioredoxin (R02019, EC 1.17.4.1). Catalysed by ribonucleoside-diphosphate reductase subunit M1: RnrL; ribonucleoside-diphosphate reductase subunit M2: RnrS.
(4) dGDP => dGTP. ATP + dGDP <=> ADP + dGTP (R01857, EC 2.7.4.6). Catalysed by nucleoside-diphosphate kinase: nmdyn-D6, nmdyn-D7, 119449994, 119452933, 119452935.
(5) New starting compound: CDP => dCDP. dCDP + Thioredoxin disulfide + H2O <=> Thioredoxin + CDP (R02024, EC 1.17.4.1). Catalysed by ribonucleoside-diphosphate reductase subunit M1: RnrL; ribonucleoside-diphosphate reductase subunit M2: RnrS.
(6) dCDP <=> dCTP. ATP + dCDP <=> ADP + dCTP (R02326, EC 2.7.4.6). Catalysed by nucleoside-diphosphate kinase: nmdyn-D6, nmdyn-D7, 119449994, 119452933, 119452935.
(7) New starting compound: UDP => dUDP. Reaction R02018 (RnrL, RnrS), as in step 1 of module M00938.
(8) dUDP <=> dUTP. Reaction R02331 (nmdyn-D6, nmdyn-D7, 119449994, 119452933, 119452935), as in step 2 of module M00938.

[De novo pyrimidine biosynthesis, glutamine (+ PRPP) => UMP (module M00051, partly present)]
(1) L-Glutamine => Carbamoyl phosphate. 2 ATP + L-Glutamine + HCO3- + H2O <=> 2 ADP + Orthophosphate + L-Glutamate + Carbamoyl phosphate (R00575, EC 6.3.5.5). Catalysed by carbamoyl-phosphate synthase / aspartate carbamoyltransferase / dihydroorotase: rudimentary (119466399).
(2) Carbamoyl phosphate => N-Carbamoyl-L-aspartate. Carbamoyl phosphate + L-Aspartate <=> Orthophosphate + N-Carbamoyl-L-aspartate (R01397, EC 2.1.3.2). Catalysed by carbamoyl-phosphate synthase / aspartate carbamoyltransferase / dihydroorotase: rudimentary.
(3) N-Carbamoyl-L-aspartate <=> (S)-Dihydroorotate. (S)-Dihydroorotate + H2O <=> N-Carbamoyl-L-aspartate (R01993, EC 3.5.2.3). Catalysed by carbamoyl-phosphate synthase / aspartate carbamoyltransferase / dihydroorotase: rudimentary.
(4) (S)-Dihydroorotate <=> Orotate. (S)-Dihydroorotate + Quinone <=> Orotate + Hydroquinone (R01868, EC 1.3.5.2). Catalysed by dihydroorotate dehydrogenase: Dhod (119456535).
(5) Orotate + 5-Phospho-alpha-D-ribose 1-diphosphate <=> Orotidine 5'-phosphate. Orotidine 5'-phosphate + Diphosphate <=> Orotate + 5-Phospho-alpha-D-ribose 1-diphosphate (R01870, EC 2.4.2.10). Catalysed by uridine monophosphate synthetase: r-l (119432887).
(6) Orotidine 5'-phosphate => UMP. Orotidine 5'-phosphate <=> UMP + CO2 (R00965, EC 4.1.1.23). Catalysed by uridine monophosphate synthetase: r-l.

[Further reactions]
- UMP => Uridine. UMP + H2O <=> Uridine + Orthophosphate (R00963, EC 3.1.3.5). Catalysed by 5'-nucleotidase: Nt5b (119458720), 119459099; 5'-nucleotidase: 119440626, 119440656, 119440658, 119442340, 119442448, 119442449, 119448625, 119453927, 119454597, 119454600, 119454601, 119462552, 119462586.
- Uridine => UMP. ATP + Uridine <=> ADP + UMP (R00964, EC 2.7.1.48). Catalysed by uridine kinase: l(2)k01209 (119431062), Uck (119437494).
- Uracil <=> Pseudouridine 5'-phosphate. Uracil + D-Ribose 5-phosphate <=> Pseudouridine 5'-phosphate + H2O (R01055, EC 4.2.1.70). Catalysed by pseudouridylate synthase: 119450923.
- Uridine => UMP. UTP + Uridine <=> UDP + UMP (R00967). Catalysed by uridine kinase: l(2)k01209, Uck.
- Uridine => UMP. GTP + Uridine <=> GDP + UMP (R00968, EC 2.7.1.48). Catalysed by uridine kinase: l(2)k01209, Uck.
- Uridine => UMP. ITP + Uridine <=> IDP + UMP (R00970). Catalysed by uridine kinase: l(2)k01209, Uck.
- Uridine <=> Uracil. Uridine + Orthophosphate <=> Uracil + alpha-D-Ribose 1-phosphate (R01876, EC 2.4.2.3). Catalysed by uridine phosphorylase: 119453206, 119456524, 119457015.
- Uridine => UMP. dGTP + Uridine <=> dGDP + UMP (R01880). Catalysed by uridine kinase: l(2)k01209, Uck.
- Uridine => UMP. dTTP + Uridine <=> dTDP + UMP (R02097). Catalysed by uridine kinase: l(2)k01209, Uck.
- Uridine => UMP. dCTP + Uridine <=> dCDP + UMP (R02327). Catalysed by uridine kinase: l(2)k01209, Uck.
- Uridine => UMP. dUTP + Uridine <=> dUDP + UMP (R02332). Catalysed by uridine kinase: l(2)k01209, Uck.
- UDP => UMP. UDP + H2O <=> UMP + Orthophosphate (R00155, EC 3.6.1.6). Catalysed by soluble calcium-activated nucleotidase 1: 119453293.
- dUMP => dUDP. ATP + dUMP <=> ADP + dUDP (R02098, EC 2.7.4.9). Catalysed by dTMP kinase: 119456031.
- dUMP => Deoxyuridine. dUMP + H2O <=> Deoxyuridine + Orthophosphate (R02102, EC 3.1.3.5, 3.1.3.89). Catalysed by 5'-nucleotidase: Nt5b, 119459099; 5'-deoxynucleotidase: 119461428; 5'-nucleotidase: 119440626, 119440656, 119440658, 119442340, 119442448, 119442449, 119448625, 119453927, 119454597, 119454600, 119454601, 119462552, 119462586.
- Deoxyuridine => dUMP. ATP + Deoxyuridine <=> ADP + dUMP (R02099, EC 2.7.1.21). Catalysed by thymidine kinase: 119433793, 119453481.
- Deoxyuridine <=> Uracil. Deoxyuridine + Orthophosphate <=> Uracil + 2-Deoxy-D-ribose 1-phosphate (R02484, EC 2.4.2.3). Catalysed by uridine phosphorylase: 119453206, 119456524, 119457015.
- dTMP => Thymidine. dTMP + H2O <=> Thymidine + Orthophosphate (R01569, EC 3.1.3.5, 3.1.3.89). Catalysed by 5'-nucleotidase: Nt5b, 119459099; 5'-deoxynucleotidase: 119461428; 5'-nucleotidase: 119440626, 119440656, 119440658, 119442340, 119442448, 119442449, 119448625, 119453927, 119454597, 119454600, 119454601, 119462552, 119462586.
- Thymidine => dTMP. ATP + Thymidine <=> ADP + dTMP (R01567, EC 2.7.1.21). Catalysed by thymidine kinase: 119433793, 119453481.
- dTTP => dTMP. dTTP + H2O <=> dTMP + Diphosphate (R11323, EC 3.6.1.9). Catalysed by ectonucleotide pyrophosphatase/phosphodiesterase family member 1/3: 119431185.
- UTP => UMP. UTP + H2O <=> UMP + Diphosphate (R00662, EC 3.6.1.9). Catalysed by ectonucleotide pyrophosphatase/phosphodiesterase family member 1/3: 119431185.
- CTP => CMP. CTP + H2O <=> CMP + Diphosphate (R00515, EC 3.6.1.9). Catalysed by ectonucleotide pyrophosphatase/phosphodiesterase family member 1/3: 119431185.
- Cytidine => CMP. ATP + Cytidine <=> ADP + CMP (R00513, EC 2.7.1.48). Catalysed by uridine kinase: l(2)k01209, Uck.
- CMP => Cytidine. CMP + H2O <=> Cytidine + Orthophosphate (R00511, EC 3.1.3.5, 3.1.3.91). Catalysed by 5'-nucleotidase: Nt5b, 119459099; 5'-nucleotidase: 119440626, 119440656, 119440658, 119442340, 119442448, 119442449, 119448625, 119453927, 119454597, 119454600, 119454601, 119462552, 119462586; 7-methylguanosine nucleotidase: cN-IIIB (119459926).
- Cytidine => CMP. UTP + Cytidine <=> UDP + CMP (R00516). Catalysed by uridine kinase: l(2)k01209, Uck.
- CMP <=> CDP. ATP + CMP <=> ADP + CDP (R00512, EC 2.7.4.14). Catalysed by UMP-CMP kinase: Dak1.
- dCTP => dCMP. dCTP + H2O <=> dCMP + Diphosphate (R01668, EC 3.6.1.12). Catalysed by dCTP diphosphatase: 119446143.
- dCMP => dUMP. dCMP + H2O <=> dUMP + Ammonia (R01663, EC 3.5.4.12). Catalysed by dCMP deaminase: 119452898.
- dCMP => Deoxycytidine. dCMP + H2O <=> Deoxycytidine + Orthophosphate (R01664, EC 3.1.3.5, 3.1.3.89). Catalysed by 5'-nucleotidase: Nt5b, 119459099; 5'-deoxynucleotidase: 119461428; 5'-nucleotidase: 119440626, 119440656, 119440658, 119442340, 119442448, 119442449, 119448625, 119453927, 119454597, 119454600, 119454601, 119462552, 119462586.
- dCMP <=> dCDP. ATP + dCMP <=> ADP + dCDP (R01665, EC 2.7.4.14). Catalysed by UMP-CMP kinase: Dak1.
- 2'-Deoxy-5-hydroxymethylcytidine-5'-diphosphate => 2'-Deoxy-5-hydroxymethylcytidine-5'-triphosphate. 2'-Deoxy-5-hydroxymethylcytidine-5'-diphosphate + ATP <=> 2'-Deoxy-5-hydroxymethylcytidine-5'-triphosphate + ADP (R00139, EC 2.7.4.6). Catalysed by nucleoside-diphosphate kinase: nmdyn-D6, nmdyn-D7, 119449994, 119452933, 119452935.
- Deoxycytidine => Deoxyuridine. Deoxycytidine + H2O <=> Deoxyuridine + Ammonia (R02485, EC 3.5.4.5). Catalysed by cytidine deaminase: 119446823.
- Cytidine => CMP. GTP + Cytidine <=> GDP + CMP (R00517, EC 2.7.1.48). Catalysed by uridine kinase: l(2)k01209, Uck.
- Cytidine => CMP. dATP + Cytidine <=> dADP + CMP (R01548). Catalysed by uridine kinase: l(2)k01209, Uck.
- Cytidine => Uridine. Cytidine + H2O <=> Uridine + Ammonia (R01878, EC 3.5.4.5). Catalysed by cytidine deaminase: 119446823.
- Cytidine => CMP. dGTP + Cytidine <=> dGDP + CMP (R02091). Catalysed by uridine kinase: l(2)k01209, Uck.
- Cytidine => CMP. dCTP + Cytidine <=> dCDP + CMP (R02371). Catalysed by uridine kinase: l(2)k01209, Uck.
- Cytidine => CMP. dUTP + Cytidine <=> dUDP + CMP (R02372). Catalysed by uridine kinase: l(2)k01209, Uck.

[Modules complete in this genome]
- Pyrimidine degradation, uracil => beta-alanine, thymine => 3-aminoisobutanoate (M00046)
- Pyrimidine ribonucleotide biosynthesis, UMP => UDP/UTP,CDP/CTP (M00052)
- Deoxyribonucleotide biosynthesis, ADP/GDP/CDP/UDP => dATP/dGTP/dCTP/dUTP (M00053)
- Pyrimidine deoxyribonucleotide biosynthesis, UDP => dTTP (M00938)
